Pentose phosphate pathway - Collimonas fungivorans
KEGG pathway cfu00030
Organism: Collimonas fungivorans (Prokaryotes > Bacteria > Betaproteobacteria > Collimonas)
Projected from a reference pathway through KEGG orthologs, so not all of it need apply to this organism.
Class: Metabolism > Carbohydrate metabolism

Pentose phosphate pathway (Pentose phosphate cycle) (module M00004, complete in this genome):
1. beta-D-Glucose 6-phosphate => D-Glucono-1,5-lactone 6-phosphate. beta-D-Glucose 6-phosphate + NADP+ <=> D-Glucono-1,5-lactone 6-phosphate + NADPH + H+ (R02736, EC 1.1.1.363, 1.1.1.49). Catalysed by glucose-6-phosphate 1-dehydrogenase: zwf (CFU_1445), zwf2 (CFU_1452). Alternatively: beta-D-Glucose 6-phosphate + NAD+ <=> D-Glucono-1,5-lactone 6-phosphate + NADH + H+ (R10907, EC 1.1.1.363). Catalysed by glucose-6-phosphate 1-dehydrogenase: zwf, zwf2.
2. D-Glucono-1,5-lactone 6-phosphate => 6-Phospho-D-gluconate. D-Glucono-1,5-lactone 6-phosphate + H2O <=> 6-Phospho-D-gluconate (R02035, EC 3.1.1.31). Catalysed by 6-phosphogluconolactonase: CFU_0238, ykgB (CFU_0888).
3. 6-Phospho-D-gluconate => D-Ribulose 5-phosphate. 6-Phospho-D-gluconate + NADP+ <=> D-Ribulose 5-phosphate + CO2 + NADPH + H+ (R01528, EC 1.1.1.44). Catalysed by 6-phosphogluconate dehydrogenase: gnd2 (CFU_1722). Alternatively: 6-Phospho-D-gluconate + NAD+ <=> D-Ribulose 5-phosphate + CO2 + NADH + H+ (R10221, EC 1.1.1.343). Catalysed by 6-phosphogluconate dehydrogenase: gnd2.
4. D-Ribulose 5-phosphate <=> D-Xylulose 5-phosphate (R01529, EC 5.1.3.1). Catalysed by ribulose-phosphate 3-epimerase: rpe (CFU_0704).
5. From the product of step 3: D-Ribulose 5-phosphate <=> D-Ribose 5-phosphate. D-Ribose 5-phosphate <=> D-Ribulose 5-phosphate (R01056, EC 5.3.1.6). Catalysed by ribose 5-phosphate isomerase A: rpiA (CFU_1299).
6. D-Ribose 5-phosphate + D-Xylulose 5-phosphate <=> Sedoheptulose 7-phosphate + D-Glyceraldehyde 3-phosphate. Sedoheptulose 7-phosphate + D-Glyceraldehyde 3-phosphate <=> D-Ribose 5-phosphate + D-Xylulose 5-phosphate (R01641, EC 2.2.1.1). Catalysed by transketolase: tktA (CFU_1725), tktA2 (CFU_3256).
7. Sedoheptulose 7-phosphate + D-Glyceraldehyde 3-phosphate <=> D-Erythrose 4-phosphate + D-Fructose 6-phosphate (R08575, EC 2.2.1.2). Catalysed by transaldolase: talB (CFU_1438), talB2 (CFU_2948).
8. D-Erythrose 4-phosphate + D-Xylulose 5-phosphate <=> D-Fructose 6-phosphate + D-Glyceraldehyde 3-phosphate. D-Fructose 6-phosphate + D-Glyceraldehyde 3-phosphate <=> D-Erythrose 4-phosphate + D-Xylulose 5-phosphate (R01067, EC 2.2.1.1). Catalysed by transketolase: tktA, tktA2.
9. D-Fructose 6-phosphate <=> alpha-D-Glucose 6-phosphate. alpha-D-Glucose 6-phosphate <=> D-Fructose 6-phosphate (R13199, EC 5.3.1.9). Catalysed by glucose-6-phosphate isomerase: pgi1 (CFU_1453).
10. alpha-D-Glucose 6-phosphate <=> beta-D-Glucose 6-phosphate (R02739, EC 5.3.1.9). Catalysed by glucose-6-phosphate isomerase: pgi1.

Entner-Doudoroff pathway, glucose-6P => glyceraldehyde-3P + pyruvate (module M00008, complete in this genome):
1. beta-D-Glucose 6-phosphate => D-Glucono-1,5-lactone 6-phosphate. Reaction R02736 (zwf, zwf2), as in step 1 of module M00004.
2. D-Glucono-1,5-lactone 6-phosphate => 6-Phospho-D-gluconate. Reaction R02035 (CFU_0238, ykgB), as in step 2 of module M00004.
3. 6-Phospho-D-gluconate => 2-Dehydro-3-deoxy-6-phospho-D-gluconate. 6-Phospho-D-gluconate <=> 2-Dehydro-3-deoxy-6-phospho-D-gluconate + H2O (R02036, EC 4.2.1.12). Catalysed by phosphogluconate dehydratase: edd (CFU_1454).
4. 2-Dehydro-3-deoxy-6-phospho-D-gluconate <=> D-Glyceraldehyde 3-phosphate + Pyruvate (R05605, EC 4.1.2.14). Catalysed by 2-dehydro-3-deoxyphosphogluconate aldolase / (4S)-4-hydroxy-2-oxoglutarate aldolase: eda (CFU_1455).

Formaldehyde assimilation, ribulose monophosphate pathway (module M00345, partly present):
1. D-Ribulose 5-phosphate + Formaldehyde <=> D-arabino-Hex-3-ulose 6-phosphate. Reaction R05338. No gene is listed for this step.
2. D-arabino-Hex-3-ulose 6-phosphate <=> D-Fructose 6-phosphate. Reaction R05339. No gene is listed for this step.
3. D-Fructose 6-phosphate => D-Fructose 1,6-bisphosphate. ATP + D-Fructose 6-phosphate <=> ADP + D-Fructose 1,6-bisphosphate (R00756, EC 2.7.1.11). Catalysed by ATP-dependent phosphofructokinase / diphosphate-dependent phosphofructokinase: pfkA (CFU_2567).
4. D-Fructose 1,6-bisphosphate <=> D-Glyceraldehyde 3-phosphate. D-Fructose 1,6-bisphosphate <=> Glycerone phosphate + D-Glyceraldehyde 3-phosphate (R01068, EC 4.1.2.13). Catalysed by fructose-bisphosphate aldolase, class I: fbaB (CFU_2568); fructose-bisphosphate aldolase, class II: cbbA (CFU_3786).

Further reactions:
  D-Ribose 5-phosphate <=> 5-Phospho-alpha-D-ribose 1-diphosphate. ATP + D-Ribose 5-phosphate <=> AMP + 5-Phospho-alpha-D-ribose 1-diphosphate (R01049, EC 2.7.6.1). Catalysed by ribose-phosphate pyrophosphokinase: prsA (CFU_0611).
  2-Dehydro-3-deoxy-D-gluconate => 2-Dehydro-3-deoxy-6-phospho-D-gluconate. ATP + 2-Dehydro-3-deoxy-D-gluconate <=> ADP + 2-Dehydro-3-deoxy-6-phospho-D-gluconate (R01541, EC 2.7.1.45). Catalysed by 2-dehydro-3-deoxygluconokinase: pfkB (CFU_1272).
  D-Fructose 6-phosphate <=> D-Fructose 1,6-bisphosphate. Diphosphate + D-Fructose 6-phosphate <=> Orthophosphate + D-Fructose 1,6-bisphosphate (R00764, EC 2.7.1.90). Catalysed by ATP-dependent phosphofructokinase / diphosphate-dependent phosphofructokinase: pfkA.
  D-Fructose 1,6-bisphosphate => D-Fructose 6-phosphate. D-Fructose 1,6-bisphosphate + H2O <=> D-Fructose 6-phosphate + Orthophosphate (R00762, EC 3.1.3.11). Catalysed by fructose-1,6-bisphosphatase I: fbp (CFU_1061).
  alpha-D-Glucose 6-phosphate <=> beta-D-Fructose 6-phosphate (R02740, EC 5.3.1.9). Catalysed by glucose-6-phosphate isomerase: pgi1.
  D-Gluconic acid => 6-Phospho-D-gluconate. ATP + D-Gluconic acid <=> ADP + 6-Phospho-D-gluconate (R01737, EC 2.7.1.12). Catalysed by gluconokinase: gntK (CFU_4422).
  D-Gluconic acid <=> 2-Keto-D-gluconic acid. D-Gluconic acid + NADP+ <=> 2-Keto-D-gluconic acid + NADPH + H+ (R01739, EC 1.1.1.215). Catalysed by glyoxylate/hydroxypyruvate/2-ketogluconate reductase: CFU_3055.
  D-Glycerate => 2-Phospho-D-glycerate. D-Glycerate + ATP <=> 2-Phospho-D-glycerate + ADP (R08572, EC 2.7.1.165). Catalysed by glycerate 2-kinase: ttuD (CFU_3465).
  D-Glucose => D-Glucono-1,5-lactone. D-Glucose + Quinone <=> D-Glucono-1,5-lactone + Hydroquinone (R00305, EC 1.1.5.9). Catalysed by glucose dehydrogenase: sldL (CFU_4430).
  D-Ribose <=> D-Ribose 5-phosphate. ATP + D-Ribose <=> ADP + D-Ribose 5-phosphate (R01051, EC 2.7.1.15). Catalysed by ribokinase: rbsK (CFU_2192), rbsK2 (CFU_4098), rbsK3 (CFU_4324).
  alpha-D-Ribose 1-phosphate <=> D-Ribose 5-phosphate (R01057, EC 5.4.2.2). Catalysed by phosphoglucomutase: pgm (CFU_1723); phosphomannomutase / phosphoglucomutase: pmm (CFU_2724), CFU_0814.
  2-Deoxy-D-ribose 5-phosphate <=> D-Glyceraldehyde 3-phosphate. 2-Deoxy-D-ribose 5-phosphate <=> D-Glyceraldehyde 3-phosphate + Acetaldehyde (R01066, EC 4.1.2.4). Catalysed by deoxyribose-phosphate aldolase: deoC (CFU_2196).
  Deoxyribose <=> 2-Deoxy-D-ribose 5-phosphate. 2-Deoxy-D-ribose 5-phosphate + ADP <=> Deoxyribose + ATP (R02750, EC 2.7.1.15). Catalysed by ribokinase: rbsK, rbsK2, rbsK3.

Modules complete in this genome:
  Pentose phosphate pathway (Pentose phosphate cycle) (M00004)
  PRPP biosynthesis, ribose-5P => PRPP (M00005)
  Pentose phosphate pathway, oxidative phase, glucose-6P => ribulose-5P (M00006)
  Pentose phosphate pathway, non-oxidative phase, fructose-6P => ribose-5P (M00007)
  Entner-Doudoroff pathway, glucose-6P => glyceraldehyde-3P + pyruvate (M00008)
